Pathway: Cyanoamino acid metabolism - Bifidobacterium actinocoloniiforme
KEGG pathway bact00460
Organism: Bifidobacterium actinocoloniiforme (Prokaryotes > Bacteria > Actinomycetota > Bifidobacterium)
Projected from a reference pathway through KEGG orthologs, so not all of it need apply to this organism.
Class: Metabolism > Metabolism of other amino acids

Reactions
- Dhurrin => (S)-4-Hydroxymandelonitrile. Dhurrin + H2O <=> (S)-4-Hydroxymandelonitrile + beta-D-Glucose (R10035, EC 3.2.1.21). Catalysed by beta-glucosidase: AB656_00675, AB656_00685, AB656_07140; beta-glucosidase: AB656_05380.
- Glycine <=> L-Serine. 5,10-Methylenetetrahydrofolate + Glycine + H2O <=> Tetrahydrofolate + L-Serine (R00945, EC 2.1.2.1). Catalysed by glycine hydroxymethyltransferase: AB656_02520.
- Prunasin => Mandelonitrile. Prunasin + H2O <=> Mandelonitrile + D-Glucose (R02558, EC 3.2.1.21). Catalysed by beta-glucosidase: AB656_00675, AB656_00685, AB656_07140; beta-glucosidase: AB656_05380.
- Amygdalin => Prunasin. Prunasin + D-Glucose <=> Amygdalin + H2O (R02985, EC 3.2.1.21). Catalysed by beta-glucosidase: AB656_00675, AB656_00685, AB656_07140; beta-glucosidase: AB656_05380.
- Lotaustralin => (2R)-2-Hydroxy-2-methylbutanenitrile. Lotaustralin + H2O <=> (2R)-2-Hydroxy-2-methylbutanenitrile + beta-D-Glucose (R10039, EC 3.2.1.21). Catalysed by beta-glucosidase: AB656_00675, AB656_00685, AB656_07140; beta-glucosidase: AB656_05380.
- Linamarin => Acetone cyanohydrin. Linamarin + H2O <=> Acetone cyanohydrin + beta-D-Glucose (R10040, EC 3.2.1.21). Catalysed by beta-glucosidase: AB656_00675, AB656_00685, AB656_07140; beta-glucosidase: AB656_05380.
